LPS lipid A biosynthesis in Chryseobacterium bernardetii

Class: Bacterial outer membrane biogenesis. Proteins placed by automatic annotation (unreviewed entries).

Member: UDP-3-O-(3-hydroxymyristoyl)glucosamine N-acyltransferase (EC 2.3.1.191). Genes: lpxD (EG339_24175, A0A3G6TE01)
  a UDP-3-O-[(3R)-3-hydroxyacyl]-alpha-D-glucosamine + a (3R)-hydroxyacyl-[ACP] = a UDP-2-N,3-O-bis[(3R)-3-hydroxyacyl]-alpha-D-glucosamine + holo-[ACP] + H(+) [RHEA:53836]
